Organism: Flaviflexus salsibiostraticola. Proteins placed by automatic annotation (unreviewed entries).

Other members. Genes: EJO69_03305 (A0A3S8Z7T0)

Pathway: L-ascorbate biosynthesis (cofactor biosynthesis) in Flaviflexus salsibiostraticola.
